# Protein modification > glycosylation > O-linked glycosylation > hydroxyproline O-linked glycosylation > hydroxyproline-O-arabinosyltransferase (HPAT)

Organism: Brassica rapa
Source: MapMan bin assignment (PLAZA 5.0)

Genes assigned to this bin (6):
BraA02t05171Z, BraA10t44540Z, BraA09t36268Z, BraA04t17555Z, BraA02t08945Z, BraA03t09940Z

Identifier: 18.1.2.1.1
Parent bin: Protein modification > glycosylation > O-linked glycosylation > hydroxyproline O-linked glycosylation
